# Valine, leucine and isoleucine degradation - Thermosynechococcus sp. NK55
KEGG pathway thn00280
Organism: Thermosynechococcus sp. NK55 (Prokaryotes > Bacteria > Cyanobacteriota > Thermosynechococcus)
Derived from the reference map by orthology, which does not show that the pathway is active here.
Class: Metabolism > Amino acid metabolism

## Reactions
L-Leucine <=> 4-Methyl-2-oxopentanoate. L-Leucine + 2-Oxoglutarate <=> 4-Methyl-2-oxopentanoate + L-Glutamate (R01090, EC 2.6.1.42). Catalysed by branched-chain amino acid aminotransferase: ilvE (NK55_02760), NK55_08215.
Enzyme N6-(dihydrolipoyl)lysine => Enzyme N6-(lipoyl)lysine. Enzyme N6-(dihydrolipoyl)lysine + NAD+ <=> Enzyme N6-(lipoyl)lysine + NADH + H+ (R07618, EC 1.8.1.4). Catalysed by dihydrolipoyl dehydrogenase: lpdA (NK55_10915).
L-Valine <=> 3-Methyl-2-oxobutanoic acid. L-Valine + 2-Oxoglutarate <=> 3-Methyl-2-oxobutanoic acid + L-Glutamate (R01214, EC 2.6.1.42). Catalysed by branched-chain amino acid aminotransferase: ilvE, NK55_08215.
L-Isoleucine <=> (S)-3-Methyl-2-oxopentanoic acid. L-Isoleucine + 2-Oxoglutarate <=> (S)-3-Methyl-2-oxopentanoic acid + L-Glutamate (R02199, EC 2.6.1.42). Catalysed by branched-chain amino acid aminotransferase: ilvE, NK55_08215.
L-3-Aminoisobutanoate <=> (S)-Methylmalonate semialdehyde. L-Alanine + (S)-Methylmalonate semialdehyde <=> Pyruvate + L-3-Aminoisobutanoate (R04187, EC 2.6.1.18). Catalysed by beta-alanine--pyruvate transaminase: NK55_06865.
